Valine, leucine and isoleucine degradation in unclassified Bacteroides (metagenomic species pangenome msp_0875)
Subsystem of Gut microbiome atlas model msp_0875, a genome-scale metabolic model of unclassified Bacteroides (metagenomic species pangenome msp_0875). It holds 8 reactions.
The model file names no subsystems; reactions are grouped by the subsystem or pathway that their identifiers have in BiGG, VMH, KEGG or MetaCyc, so a group may be only a fragment of its pathway.

1. (R)-2-Methyl-3-oxopropanoyl-CoA CoA-carbonylmutase (rxn00602), EC 5.4.99.2
   L-methylmalonyl-CoA <-> Succinyl-CoA  (cytosol)

2. L-Leucine:2-oxoglutarate aminotransferase (rxn00806), EC 2.6.1.42, 2.6.1.6, 2.6.1.67
   2-Oxoglutarate + L-Leucine <-> L-Glutamate + 4MOP  (cytosol)

3. L-Valine:2-oxoglutarate aminotransferase (rxn00903), EC 2.6.1.42, 2.6.1.6
   2-Oxoglutarate + L-Valine <-> L-Glutamate + 3-Methyl-2-oxobutanoate  (cytosol)

4. L-Isoleucine:2-oxoglutarate aminotransferase (rxn01575), EC 2.6.1.42
   2-Oxoglutarate + L-Isoleucine <-> L-Glutamate + 3MOP  (cytosol)

5. Propanoyl-CoA:carbon-dioxide ligase (ADP-forming) (rxn01355), EC 6.4.1.3
   ATP + Propionyl-CoA + H2CO3 -> ADP + Phosphate + H+ + D-methylmalonyl-CoA  (cytosol)

6. (R)-2-Methyl-3-oxopropanoyl-CoA 2-epimerase (rxn01996), EC 5.1.99.1
   L-methylmalonyl-CoA <-> D-methylmalonyl-CoA  (cytosol)

7. 3-Methylbutanoyl-CoA:(acceptor) 2,3-oxidoreductase (rxn02866), EC 1.3.99.3, 1.3.99.10
   FADH2 + Dimethylacryloyl-CoA -> FAD + Isovaleryl-CoA  (cytosol)

8. 3-Methylcrotonoyl-CoA:carbon-dioxide ligase (ADP-forming) (rxn02889), EC 6.4.1.4
   ATP + H2CO3 + Dimethylacryloyl-CoA <-> ADP + Phosphate + H+ + 3-Methylglutaconyl-CoA  (cytosol)